A KEGG organism pathway
Organism: Panacibacter ginsenosidivorans (Prokaryotes > Bacteria > Bacteroidota > Panacibacter)
Genes are placed on KEGG's reference pathway by orthology. The organism may not use every step.

Interactions and regulation (reference wiring, genes placed by orthology):
* FRZ67_13595 [nagZ] indirectly inhibits FRZ67_09615 [blaI]/FRZ67_04180 [blaI].
* FRZ67_09615 [blaI]/FRZ67_04180 [blaI] represses expression of FRZ67_12825 [penP].
* FRZ67_12825 [penP] inhibits beta-Lactam antibiotics.
* beta-Lactam antibiotics inhibits FRZ67_06385 [mrcA], mrdA, FRZ67_16490 [ftsI] and the complex of FRZ67_12395 [acrB] + FRZ67_12400 [acrA]/FRZ67_17615 [acrA] + FRZ67_22650 [tolC] group (FRZ67_22650 [tolC], FRZ67_15490 [tolC], FRZ67_17610 [tolC], FRZ67_22220 [tolC], FRZ67_14000 [tolC], FRZ67_06885 [tolC], FRZ67_12390 [tolC], FRZ67_12780 [tolC]).
* beta-Lactam antibiotics activates FRZ67_04185 [blaR1]/FRZ67_09620 [blaR1].
* FRZ67_04185 [blaR1]/FRZ67_09620 [blaR1] inhibits FRZ67_09615 [blaI]/FRZ67_04180 [blaI].
* bla inhibits beta-Lactam antibiotics.

Genes:
* FRZ67_13595: serine hydrolase [K01207; EC 3.2.1.52]
* FRZ67_04185: M56 family metallopeptidase [K02172]
* FRZ67_09620: hypothetical protein [K02172]
* FRZ67_09615: BlaI/MecI/CopY family transcriptional regulator [K02171]
* FRZ67_04180: BlaI/MecI/CopY family transcriptional regulator [K02171]
* FRZ67_12825: serine hydrolase [K17836; EC 3.5.2.6]
* FRZ67_12400: efflux RND transporter periplasmic adaptor subunit [K03585]
* FRZ67_17615: efflux RND transporter periplasmic adaptor subunit [K03585]
* FRZ67_12395: efflux RND transporter permease subunit [K18138]
* FRZ67_22650: TolC family protein [K12340]
* FRZ67_15490: TolC family protein [K12340]
* FRZ67_17610: TolC family protein [K12340]
* FRZ67_22220: TolC family protein [K12340]
* FRZ67_14000: TolC family protein [K12340]
* FRZ67_06885: TolC family protein [K12340]
* FRZ67_12390: TolC family protein [K12340]
* FRZ67_12780: TolC family protein [K12340]
* FRZ67_06385: penicillin-binding protein [K05366; EC 2.4.99.28, 3.4.16.4]
* mrdA (FRZ67_15320): penicillin-binding protein 2 [K05515; EC 3.4.16.4]
* FRZ67_16490: PASTA domain-containing protein [K03587; EC 3.4.16.4]
* bla (FRZ67_01600): subclass B3 metallo-beta-lactamase [K17837; EC 3.5.2.6]

This pathway is beta-Lactam resistance - Panacibacter ginsenosidivorans.
KEGG pathway pgin01501
Class: Human Diseases > Drug resistance: antimicrobial

The beta-lactam antibiotics are the most widely used group of antibiotics, which exert their effect by interfering with the structural crosslinking of peptidoglycans in bacterial cell walls. Over the past decades, a rapid increase in the number of beta-lactam-resistant clinical isolates is observed. Bacterial resistance to beta-lactam antibiotics can be achieved by any of the following strategies: producing inactivating enzymes called beta-lactamases, altering the beta-lactam targets of penicillin-binding proteins (PBPs), reducing transport of beta-lactams into the periplasmic space via changes in porins, and using the mechanisms for exclusion of beta-lactams by way of efflux pumps. Resistance may result from intrinsic properties of organisms, through gene mutations, and through plasmid- and transposon-specified genes.

Modules complete in this genome:
* beta-Lactam resistance, Bla system (M00627)
